Organism: Achromobacter kerstersii. Proteins placed by automatic annotation (unreviewed entries).

Member: thymidylate synthase (EC 2.1.1.45). Genes: thyA (LMG3441_04351, A0A6S7ADS8)
  dUMP + (6R)-5,10-methylene-5,6,7,8-tetrahydrofolate = 7,8-dihydrofolate + dTMP [RHEA:12104]

Pathway: dTTP biosynthesis (pyrimidine metabolism) in Achromobacter kerstersii.
